Pathway: Riboflavin metabolism - Shewanella benthica
KEGG pathway sbk00740
Organism: Shewanella benthica (Prokaryotes > Bacteria > other Gammaproteobacteria > Shewanella)
Genes are placed on KEGG's reference pathway by orthology. The organism may not use every step.
Class: Metabolism > Metabolism of cofactors and vitamins

## Riboflavin biosynthesis, plants and bacteria, GTP => riboflavin/FMN/FAD (module M00125, complete in this genome)
Step 1: GTP => 2,5-Diamino-6-(5-phospho-D-ribosylamino)pyrimidin-4(3H)-one. GTP + 4 H2O <=> Formate + 2,5-Diamino-6-(5-phospho-D-ribosylamino)pyrimidin-4(3H)-one + 2 Orthophosphate (R00425, EC 3.5.4.25). Catalysed by GTP cyclohydrolase II: ribA (SHEWBE_2190); 3,4-dihydroxy 2-butanone 4-phosphate synthase / GTP cyclohydrolase II: ribB (SHEWBE_3853).
Step 2: 2,5-Diamino-6-(5-phospho-D-ribosylamino)pyrimidin-4(3H)-one => 5-Amino-6-(5'-phosphoribosylamino)uracil. 2,5-Diamino-6-(5-phospho-D-ribosylamino)pyrimidin-4(3H)-one + H2O <=> 5-Amino-6-(5'-phosphoribosylamino)uracil + Ammonia (R03459, EC 3.5.4.26). Catalysed by diaminohydroxyphosphoribosylaminopyrimidine deaminase / 5-amino-6-(5-phosphoribosylamino)uracil reductase: ribD (SHEWBE_3855).
Step 3: 5-Amino-6-(5'-phosphoribosylamino)uracil => 5-Amino-6-(5'-phospho-D-ribitylamino)uracil. 5-Amino-6-(5'-phospho-D-ribitylamino)uracil + NADP+ <=> 5-Amino-6-(5'-phosphoribosylamino)uracil + NADPH + H+ (R03458, EC 1.1.1.193). Catalysed by diaminohydroxyphosphoribosylaminopyrimidine deaminase / 5-amino-6-(5-phosphoribosylamino)uracil reductase: ribD.
Step 4: 5-Amino-6-(5'-phospho-D-ribitylamino)uracil => 5-Amino-6-(1-D-ribitylamino)uracil. 5-Amino-6-(5'-phospho-D-ribitylamino)uracil + H2O <=> 5-Amino-6-(1-D-ribitylamino)uracil + Orthophosphate (R07280, EC 3.1.3.104). Catalysed by FMN hydrolase / 5-amino-6-(5-phospho-D-ribitylamino)uracil phosphatase: SHEWBE_4512.
Step 5: New starting compound: D-Ribulose 5-phosphate => L-3,4-Dihydroxybutan-2-one 4-phosphate. D-Ribulose 5-phosphate <=> L-3,4-Dihydroxybutan-2-one 4-phosphate + Formate (R07281, EC 4.1.99.12). Catalysed by 3,4-dihydroxy 2-butanone 4-phosphate synthase: ribB (SHEWBE_0397); 3,4-dihydroxy 2-butanone 4-phosphate synthase / GTP cyclohydrolase II: ribB.
Step 6: 5-Amino-6-(1-D-ribitylamino)uracil + L-3,4-Dihydroxybutan-2-one 4-phosphate => 6,7-Dimethyl-8-(D-ribityl)lumazine. 5-Amino-6-(1-D-ribitylamino)uracil + L-3,4-Dihydroxybutan-2-one 4-phosphate <=> 6,7-Dimethyl-8-(D-ribityl)lumazine + 2 H2O + Orthophosphate (R04457, EC 2.5.1.78). Catalysed by 6,7-dimethyl-8-ribityllumazine synthase: ribH (SHEWBE_3852).
Step 7: 6,7-Dimethyl-8-(D-ribityl)lumazine => Riboflavin. 2 6,7-Dimethyl-8-(D-ribityl)lumazine <=> Riboflavin + 5-Amino-6-(1-D-ribitylamino)uracil (R00066, EC 2.5.1.9). Catalysed by riboflavin synthase: ribC (SHEWBE_2626), ribE (SHEWBE_3854).
Step 8: Riboflavin => FMN. ATP + Riboflavin <=> ADP + FMN (R00549, EC 2.7.1.26). Catalysed by riboflavin kinase / FMN adenylyltransferase: ribF (SHEWBE_1695).
Step 9: FMN => FAD. ATP + FMN <=> Diphosphate + FAD (R00161, EC 2.7.7.2). Catalysed by riboflavin kinase / FMN adenylyltransferase: ribF.

## Further reactions
* FMN => Riboflavin. FMN + H2O <=> Riboflavin + Orthophosphate (R00548, EC 3.1.3.102). Catalysed by FMN hydrolase / 5-amino-6-(5-phospho-D-ribitylamino)uracil phosphatase: SHEWBE_4512.
* Riboflavin => Reduced riboflavin. Reduced riboflavin + NADP+ <=> Riboflavin + NADPH + H+ (R05707, EC 1.5.1.41). Catalysed by NAD(P)H-flavin reductase: fre (SHEWBE_0072).
* FMN => Reduced FMN. Reduced FMN + NAD+ <=> FMN + NADH + H+ (R05705, EC 1.5.1.41). Catalysed by NAD(P)H-flavin reductase: fre.
* Dimethylallyl phosphate + Reduced FMN => Prenylated FMNH2. Dimethylallyl phosphate + Reduced FMN <=> Prenylated FMNH2 + Orthophosphate (R11225, EC 2.5.1.129). Catalysed by flavin prenyltransferase: ubiX (SHEWBE_1240).
* Riboflavin => Reduced riboflavin. Reduced riboflavin + NAD+ <=> Riboflavin + NADH + H+ (R09750, EC 1.5.1.41). Catalysed by NAD(P)H-flavin reductase: fre.
* Dimethylallyl diphosphate => Dimethylallyl phosphate. Dimethylallyl diphosphate + H2O <=> Dimethylallyl phosphate + Orthophosphate (R12896, EC 3.6.1.-). Catalysed by ADP-ribose diphosphatase: nudF (SHEWBE_1128).

## Modules complete in this genome
* Riboflavin biosynthesis, plants and bacteria, GTP => riboflavin/FMN/FAD (M00125)
